A KEGG organism pathway
Organism: Pleomorphomonas sp. SM30 (Prokaryotes > Bacteria > Alphaproteobacteria > Pleomorphomonas)
Derived from the reference map by orthology, which does not show that the pathway is active here.

Reaction sequence 1 (genes listed for only part of it)
1. L-Lysine => 5-Aminopentanamide. Reaction R00449. No gene is listed for this step.
2. 5-Aminopentanamide => 5-Aminopentanoate. Reaction R02273. No gene is listed for this step.
3. 5-Aminopentanoate <=> 5-Oxopentanoate. 5-Aminopentanoate + 2-Oxoglutarate <=> 5-Oxopentanoate + L-Glutamate (R02274, EC 2.6.1.48). Catalysed by 4-aminobutyrate aminotransferase / (S)-3-amino-2-methylpropionate transaminase / 5-aminovalerate transaminase: pvdH (OHA_1_02919).
4. 5-Oxopentanoate <=> Glutarate. 5-Oxopentanoate + NAD+ + H2O <=> Glutarate + NADH + H+ (R02401, EC 1.2.1.20). Catalysed by succinate-semialdehyde dehydrogenase / glutarate-semialdehyde dehydrogenase: davD (OHA_1_02918), gabD1 (OHA_1_00016).
5. Glutarate + 2-Oxoglutarate => (S)-2-Hydroxyglutarate + Succinate. Reaction R12216. No gene is listed for this step.
6. (S)-2-Hydroxyglutarate => 2-Oxoglutarate. Reaction R12217. No gene is listed for this step.
7. From the product of step 4: Glutarate => Glutaryl-CoA. Glutarate + Succinyl-CoA <=> Glutaryl-CoA + Succinate (R13035, EC 2.8.3.-). Catalysed by glutaryl-CoA transferase: bbsF_2 (OHA_1_00687).
8. Glutaryl-CoA => Crotonoyl-CoA. Glutaryl-CoA + Electron-transferring flavoprotein <=> Crotonoyl-CoA + Reduced electron-transferring flavoprotein + CO2 (R02488, EC 1.3.8.6). Catalysed by glutaryl-CoA dehydrogenase: mmgC_1 (OHA_1_00685).
9. Crotonoyl-CoA => (S)-3-Hydroxybutanoyl-CoA. (S)-3-Hydroxybutanoyl-CoA <=> Crotonoyl-CoA + H2O (R03026, EC 4.2.1.17). Catalysed by 3-hydroxyacyl-CoA dehydrogenase / enoyl-CoA hydratase / 3-hydroxybutyryl-CoA epimerase: fadJ_1 (OHA_1_02278).
10. (S)-3-Hydroxybutanoyl-CoA <=> Acetoacetyl-CoA. (S)-3-Hydroxybutanoyl-CoA + NAD+ <=> Acetoacetyl-CoA + NADH + H+ (R01975, EC 1.1.1.35). Catalysed by 3-hydroxyacyl-CoA dehydrogenase / enoyl-CoA hydratase / 3-hydroxybutyryl-CoA epimerase: fadJ_1.
11. Acetoacetyl-CoA => Acetyl-CoA. 2 Acetyl-CoA <=> CoA + Acetoacetyl-CoA (R00238, EC 2.3.1.9). Catalysed by acetyl-CoA C-acetyltransferase: fadA (OHA_1_02279), phaA (OHA_1_02766).

Further reactions
D-Lysine <=> 6-Amino-2-oxohexanoate (R13034). Catalysed by D-lysine oxidase: dadA (OHA_1_01360).
L-2-Aminoadipate 6-semialdehyde <=> L-2-Aminoadipate (R13037). Catalysed by L-aminoadipate-semialdehyde dehydrogenase: putA (OHA_1_00684).
[Dihydrolipoyllysine-residue succinyltransferase] S-glutaryldihydrolipoyllysine => Glutaryl-CoA. Glutaryl-CoA + Enzyme N6-(dihydrolipoyl)lysine <=> CoA + [Dihydrolipoyllysine-residue succinyltransferase] S-glutaryldihydrolipoyllysine (R02571, EC 2.3.1.61). Catalysed by 2-oxoglutarate dehydrogenase E2 component (dihydrolipoamide succinyltransferase): sucB (OHA_1_03221).
Enzyme N6-(dihydrolipoyl)lysine => Enzyme N6-(lipoyl)lysine. Enzyme N6-(dihydrolipoyl)lysine + NAD+ <=> Enzyme N6-(lipoyl)lysine + NADH + H+ (R07618, EC 1.8.1.4). Catalysed by dihydrolipoyl dehydrogenase: lpd3 (OHA_1_03219), lpd (OHA_1_00760).
5-Aminopentanal => 5-Aminopentanoate. 5-Aminopentanal + NAD+ + H2O <=> 5-Aminopentanoate + NADH + H+ (R12215, EC 1.2.1.19). Catalysed by aminobutyraldehyde dehydrogenase: prr (OHA_1_02306).
L-Lysine <=> (3S)-3,6-Diaminohexanoate (R00461, EC 5.4.3.2). Catalysed by lysine 2,3-aminomutase: kamA (OHA_1_03489).
D-Lysine <=> 6-Amino-2-oxohexanoate. D-Lysine + 2-Oxo acid <=> 6-Amino-2-oxohexanoate + D-Amino acid (R02851, EC 2.6.1.21). Catalysed by D-alanine transaminase: dat_1 (OHA_1_00891).
4-Trimethylammoniobutanal => 4-Trimethylammoniobutanoate. 4-Trimethylammoniobutanal + NAD+ + H2O <=> 4-Trimethylammoniobutanoate + NADH + H+ (R03283, EC 1.2.1.3). Catalysed by aldehyde dehydrogenase (NAD+): ald_3 (OHA_1_02406), ald_1 (OHA_1_01092).

This pathway is Lysine degradation - Pleomorphomonas sp. SM30.
KEGG pathway pleo00310
Class: Metabolism > Amino acid metabolism
